Vancomycin resistance - Mycolicibacterium chitae
KEGG pathway mcht01502
Organism: Mycolicibacterium chitae (Prokaryotes > Bacteria > Actinomycetota > Mycolicibacterium)
Derived from the reference map by orthology, which does not show that the pathway is active here.
Class: Human Diseases > Drug resistance: antimicrobial

Vancomycin (VCM) is a glycopeptide antibiotic agent that inhibits the synthesis of peptidolgycan in the production of bacterial cell walls. It is active in most Gram-positive bacteria and acts by binding to the D-Ala-D-Ala C-terminus of pentapeptide, thus blocking the addition of subunits to the peptidoglycan backbone. The resistance to VCM was first described among enterococci in the late 1980s in Europe. Subsequently, vancomycin-resistant enteococci (VRE) have been observed in many countries. The genes encoding resistance are carried on plasmids that can tranfer themselves from cell to cell and on tranponsons that can jump from plamids to the chromosome. Up to now, at least six resistance operon types are characterized, namely VanA, VanB, VanC, VanD, VanE and VanG. The VanA and VanB operons are detected on plasmids or in the chromosome, whereas the rest are found in the chromosome. In addition, Streptomyces, which is non-pathogenic, non-glycopeptide-producing actinomycete, also shows high-level resistance to VCM. In Streptomyces, novel genes (vanK and vanJ) are characterized with no counterparts found in the resistance clusters of pathogenic bacteria. The expression of vancomycin resistance pathway is induced by the VanS-VanR two component system, and D-Ala-D-Lac or D-Ala-D-Ser dipsipeptides are formed in place of D-Ala-D-Ala dipeptide. Thus, VCM cannot bind to pentadepsipeptide[D-Lac] or pentadepsipeptide[D-Ser]. The D-Ala-D-Lac variation shows high levels of resistance to VCM, especially in VanA type, wheras the D-Ala-D-Ser variation shows low levels of resistance. The modified pepidoglycan can interact with cross-linking enzymes (PBPs), thus cell wall is successfully formed.

Genes:
lpqR (MCHIJ_01590): D-alanyl-D-alanine dipeptidase [K08641; EC 3.4.13.22]
ddl (MCHIJ_45810): D-alanine--D-alanine ligase [K01921; EC 6.3.2.4]
alr (MCHIJ_52150): alanine racemase [K01775; EC 5.1.1.1]
murF (MCHIJ_34670): UDP-N-acetylmuramoyl-tripeptide--D-alanyl-D-alanine ligase [K01929; EC 6.3.2.10]
mraY (MCHIJ_34680): phospho-N-acetylmuramoyl-pentapeptide-transferase [K01000; EC 2.7.8.13]
murG (MCHIJ_34710): UDP-N-acetylglucosamine--N-acetylmuramyl-(pentapeptide) pyrophosphoryl-undecaprenol N-acetylglucosamine transferase [K02563; EC 2.4.1.227]
MCHIJ_49680: D-alanyl-D-alanine carboxypeptidase [K07260; EC 3.4.17.14]
